ecModel (Yeast-Species-GEMs, ec_Lachancea_thermotolerans_GEM): Riboflavin metabolism
Organism: Lachancea thermotolerans
10 reactions and 9 genes.

1. acid phosphatase (secreted) (r_0116), EC 3.1.3.2
   FMN + H2O -> phosphate + riboflavin  (extracellular)
   Genes: C5DDE6_LACTC or C5DFV5_LACTC

2. FMN adenylyltransferase (r_0440), EC 2.7.7.2
   ATP + FMN + H+ -> diphosphate + FAD  (cytoplasm)
   Genes: C5DEE6_LACTC

3. GTP cyclohydrolase II (r_0525), EC 3.5.4.25
   GTP + 3 H2O -> 2,5-diamino-4-hydroxy-6-(5-phosphoribosylamino)pyrimidine + diphosphate + formate + 2 H+  (cytoplasm)
   Genes: C5DIR3_LACTC

4. 2,5-diamino-6-ribosylamino-4(3H)-pyrimidinone 5'-phosphate reductase (NADPH) (r_0015), EC 1.1.1.302
   2,5-diamino-4-hydroxy-6-(5-phosphoribosylamino)pyrimidine + H+ + NADPH -> 2,5-diamino-6-(5-phosphono)ribitylamino-4(3H)-pyrimidinone + NADP(+)  (cytoplasm)
   Genes: C5DNB2_LACTC

5. 2,5-diamino-6-ribitylamino-4(3H)-pyrimidinone 5'-phosphate deaminase (r_0014), EC 3.5.4.26, 5.4.99.28
   2,5-diamino-6-(5-phosphono)ribitylamino-4(3H)-pyrimidinone + H+ + H2O -> 5-amino-6-(5-phosphoribitylamino)uracil + ammonium  (cytoplasm)
   Genes: C5DEF6_LACTC

6. thiamin diphosphatase (r_1032), EC 3.1.3.2
   2 H2O + TDP -> H+ + 2 phosphate + thiamine  (extracellular)
   Genes: C5DDE6_LACTC or C5DFV5_LACTC

7. thiamin phosphatase (r_1033), EC 3.1.3.2
   H2O + TMP -> phosphate + thiamine  (extracellular)
   Genes: C5DDE6_LACTC or C5DFV5_LACTC

8. 3,4-dihydroxy-2-butanone-4-phosphate synthase (No1) (r_0038No1)
   D-ribulose 5-phosphate + 3.9683e-05 prot_C5DEJ3 -> 2-hydroxy-3-oxobutyl phosphate + formate + H+  (cytoplasm)
   Genes: C5DEJ3_LACTC

9. riboflavin synthase (No1) (r_0967No1)
   2-hydroxy-3-oxobutyl phosphate + 5-amino-6-(D-ribitylamino)uracil + 0.003655 prot_C5DJW7 -> 6,7-dimethyl-8-(1-D-ribityl)lumazine + 2 H2O + phosphate  (cytoplasm)
   Genes: C5DJW7_LACTC

10. riboflavin synthase (r_0968), EC 2.5.1.9
   2 6,7-dimethyl-8-(1-D-ribityl)lumazine -> 5-amino-6-(D-ribitylamino)uracil + riboflavin  (cytoplasm)
   Genes: C5DHJ7_LACTC

Genes: C5DEF6_LACTC, C5DNB2_LACTC, C5DDE6_LACTC, C5DFV5_LACTC, C5DEE6_LACTC, C5DIR3_LACTC, C5DHJ7_LACTC, C5DEJ3_LACTC, C5DJW7_LACTC